Organism: Treponema vincentii F0403. Proteins placed by automatic annotation (unreviewed entries).

Sub-pathway: acetyl-CoA from acetate
Step 1 of 2: acetate kinase (EC 2.7.2.1). Genes: ackA (HMPREF1222_02074, S3L9Z0)
  acetate + ATP = acetyl phosphate + ADP [RHEA:11352]

Pathway: acetyl-CoA biosynthesis (metabolic intermediate biosynthesis) in Treponema vincentii F0403.
